Methane metabolism in Branchiostoma floridae
Subsystem of Path2Models BMID000000140258, a genome-scale metabolic model of Branchiostoma floridae. It holds 20 reactions and 27 genes.
The model assigns no subsystems; reactions are grouped by the KEGG pathway of their KEGG reaction, so a group may be only a fragment of its pathway. Arrows are two-way because the pipeline did not curate directions.

1. D-fructose-1,6-bisphosphate D-glyceraldehyde-3-phosphate-lyase (glycerone-phosphate-forming), EC 4.1.2.13
   D-fructofuranose 1,6-bisphosphate(4-) <=> D-glyceraldehyde 3-phosphate + glycerone phosphate  (intracellular)
   Genes: BRAFLDRAFT_91860

2. ATP:glycerone phosphotransferase, EC 2.7.1.29
   H(+) + ADP + glycerone phosphate <=> ATP + glycerone  (intracellular)
   Genes: BRAFLDRAFT_115040

3. ATP:D-fructose-6-phosphate 1-phosphotransferase, EC 2.7.1.11
   H(+) + D-fructofuranose 1,6-bisphosphate(4-) + ADP <=> ATP + beta-D-fructofuranose 6-phosphate(2-)  (intracellular)
   Genes: BRAFLDRAFT_69755

4. D-Fructose-1,6-bisphosphate 1-phosphohydrolase, EC 3.1.3.11
   H2O + D-fructofuranose 1,6-bisphosphate(4-) <=> beta-D-fructofuranose 6-phosphate(2-) + phosphate  (intracellular)
   Genes: BRAFLDRAFT_69755

5. Acetate:CoA ligase (AMP-forming), EC 6.2.1.1
   diphosphate(3-) + AMP + acetyl-CoA(4-) <=> CoA + acetate + ATP  (intracellular)
   Genes: BRAFLDRAFT_59014 or BRAFLDRAFT_85926

6. (S)-malate:NAD+ oxidoreductase, EC 1.1.1.299, 1.1.1.37, 1.1.1.38
   H(+) + NADH(2-) + oxaloacetate <=> NAD(+) + (S)-malate  (intracellular)
   Genes: BRAFLDRAFT_114460 or BRAFLDRAFT_81385

7. 3-Phospho-D-glycerate:NAD+ 2-oxidoreductase, EC 1.1.1.95
   H(+) + NADH(2-) + 3-phospho-hydroxypyruvate <=> 3-phospho-D-glycerate + NAD(+)  (intracellular)
   Genes: BRAFLDRAFT_123498

8. 2-Phospho-D-glycerate 2,3-phosphomutase, EC 5.4.2.1, 5.4.2.4
   3-phospho-D-glycerate <=> 2-phospho-D-glycerate  (intracellular)
   Genes: BRAFLDRAFT_285351

9. 2-phospho-D-glycerate hydro-lyase (phosphoenolpyruvate-forming), EC 4.2.1.11
   H2O + phosphoenolpyruvate <=> 2-phospho-D-glycerate  (intracellular)
   Genes: BRAFLDRAFT_113733

10. D-Glycerate:NAD+ 2-oxidoreductase, EC 1.1.1.26, 1.1.1.29, 1.1.1.79, 1.1.1.81
   H(+) + NADH(2-) + 3-hydroxypyruvate <=> D-glycerate + NAD(+)  (intracellular)
   Genes: BRAFLDRAFT_104160

11. methanol:NAD+ oxidoreductase, EC 1.1.1.244
   H(+) + NADH(2-) + formaldehyde <=> methanol + NAD(+)  (intracellular)
   Genes: BRAFLDRAFT_123251 or BRAFLDRAFT_57198 or BRAFLDRAFT_91566

12. Methanol:oxygen oxidereductase, EC 1.1.3.13
   hydrogen peroxide + formaldehyde <=> methanol + dioxygen  (intracellular)
   Genes: BRAFLDRAFT_123251 or BRAFLDRAFT_57198 or BRAFLDRAFT_91566

13. methanol:ferricytochrome-c oxidoreductase, EC 1.1.2.7
   2 H(+) + 2 ferrocytochrome c + formaldehyde <=> methanol + 2 ferricytochrome c  (intracellular)
   Genes: BRAFLDRAFT_123251 or BRAFLDRAFT_57198 or BRAFLDRAFT_91566

14. 3-Phosphoserine:2-oxoglutarate aminotransferase, EC 2.6.1.52
   2-oxoglutarate + O-phospho-L-serine <=> 3-phospho-hydroxypyruvate + L-glutamate  (intracellular)
   Genes: BRAFLDRAFT_270672

15. O-phospho-L-serine phosphohydrolase, EC 3.1.3.2, 3.1.3.26, 3.1.3.3, 3.1.3.8
   H2O + O-phospho-L-serine <=> L-serine + phosphate  (intracellular)
   Genes: BRAFLDRAFT_122454

16. L-Serine:glyoxylate aminotransferase, EC 2.6.1.45
   L-serine + glyoxylate <=> glycine + 3-hydroxypyruvate  (intracellular)
   Genes: BRAFLDRAFT_67460

17. 5,10-Methylenetetrahydrofolate:glycine hydroxymethyltransferase, EC 2.1.2.1
   (6R)-5,10-methylenetetrahydrofolate + H2O + glycine <=> L-serine + (6S)-5,6,7,8-tetrahydrofolate  (intracellular)
   Genes: BRAFLDRAFT_285686 or BRAFLDRAFT_247201

18. phosphate:oxaloacetate carboxy-lyase (adding phosphate;phosphoenolpyruvate-forming), EC 4.1.1.31
   H(+) + oxaloacetate + phosphate <=> CO(2) + H2O + phosphoenolpyruvate  (intracellular)
   Genes: BRAFLDRAFT_68589

19. pyruvate:ferredoxin 2-oxidoreductase (CoA-acetylating), EC 1.2.7.-, 1.2.7.1
   H(+) + CO(2) + reduced ferredoxin + acetyl-CoA(4-) <=> CoA + oxidized ferredoxin + pyruvate  (intracellular)
   Genes: BRAFLDRAFT_273055 or BRAFLDRAFT_277554 or BRAFLDRAFT_58105 or BRAFLDRAFT_59834 or BRAFLDRAFT_90463

20. ATP:pyruvate,water phosphotransferase, EC 2.7.9.2
   H2O + pyruvate + ATP <=> 2 H(+) + AMP + phosphoenolpyruvate + phosphate  (intracellular)
   Genes: BRAFLDRAFT_110402 or BRAFLDRAFT_267438